Cell cycle organisation > germline development > central cell fertilization
Lupinus albus, MapMan bin assignment (PLAZA 5.0)

Identifier: 13.7.3
Parent bin: Cell cycle organisation > germline development
Child terms with annotated genes: Cell cycle organisation > germline development > central cell fertilization > regulatory factor (GLAUCE) (1)

Cell cycle organisation > germline development > central cell fertilization > regulatory factor (GLAUCE) (1):
- Lalb_Chr24g0403061
